NAD(+) biosynthesis in Carnobacterium alterfunditum

Class: Cofactor biosynthesis. Proteins placed by automatic annotation (unreviewed entries).

Sub-pathway: nicotinate D-ribonucleotide from nicotinate
Step 1 of 1: nicotinate phosphoribosyltransferase (EC 6.3.4.21). Genes: SAMN05878443_0718 (A0A1N6FMZ4)
  5-phospho-alpha-D-ribose 1-diphosphate + nicotinate + ATP + H2O = nicotinate beta-D-ribonucleotide + ADP + phosphate + diphosphate [RHEA:36163]

Sub-pathway: deamido-NAD(+) from nicotinate D-ribonucleotide
Step 1 of 1: nicotinate-nucleotide adenylyltransferase (EC 2.7.7.18). Genes: nadD (SAMN05878443_1206, A0A1N6GGI4)
  nicotinate beta-D-ribonucleotide + ATP + H(+) = deamido-NAD(+) + diphosphate [RHEA:22860]

Sub-pathway: NAD(+) from deamido-NAD(+) (ammonia route)
Step 1 of 1: NAD(+) synthase (EC 6.3.1.5). Genes: nadE (SAMN05878443_0719, A0A1N6FN41)
  deamido-NAD(+) + NH4(+) + ATP = AMP + diphosphate + NAD(+) + H(+) [RHEA:21188]
